Pathway: Thiamine metabolism - Peterkaempfera podocarpi
KEGG pathway ppod00730
Organism: Peterkaempfera podocarpi (Prokaryotes > Bacteria > Actinomycetota > Peterkaempfera)
Genes are placed on KEGG's reference pathway by orthology. The organism may not use every step.
Only part of this genome's gene assignments is listed here.
Class: Metabolism > Metabolism of cofactors and vitamins

[Thiamine biosynthesis, archaea, AIR (+ NAD+) => TMP/TPP (module M00896, partly present)]
1. Glycine + NAD+ => ADP-5-ethyl-4-methylthiazole-2-carboxylate. Reaction R12026.
2. ADP-5-ethyl-4-methylthiazole-2-carboxylate => 2-(2-Carboxy-4-methylthiazol-5-yl)ethyl phosphate. Reaction R10711.
3. New starting compound: Aminoimidazole ribotide => 4-Amino-2-methyl-5-(phosphooxymethyl)pyrimidine. Aminoimidazole ribotide + S-Adenosyl-L-methionine <=> 4-Amino-2-methyl-5-(phosphooxymethyl)pyrimidine + 5'-Deoxyadenosine + L-Methionine + Formate + CO (R03472, EC 4.1.99.17). Catalysed by phosphomethylpyrimidine synthase: thiC (AB0761_19180).
4. 4-Amino-2-methyl-5-(phosphooxymethyl)pyrimidine => 4-Amino-5-hydroxymethyl-2-methylpyrimidine diphosphate. ATP + 4-Amino-2-methyl-5-(phosphooxymethyl)pyrimidine <=> ADP + 4-Amino-5-hydroxymethyl-2-methylpyrimidine diphosphate (R04509, EC 2.7.4.7). Catalysed by hydroxymethylpyrimidine/phosphomethylpyrimidine kinase: thiD (AB0761_13615).
5. 4-Amino-5-hydroxymethyl-2-methylpyrimidine diphosphate + 2-(2-Carboxy-4-methylthiazol-5-yl)ethyl phosphate => Thiamin monophosphate. 4-Amino-5-hydroxymethyl-2-methylpyrimidine diphosphate + 2-(2-Carboxy-4-methylthiazol-5-yl)ethyl phosphate <=> Thiamin monophosphate + Diphosphate + CO2 (R10712, EC 2.5.1.3). Catalysed by thiamine-phosphate pyrophosphorylase: thiE (AB0761_28775).
6. Thiamin monophosphate => Thiamin diphosphate. Reaction R00617.

[Thiamine salvage pathway, HMP/HET => TMP (module M00899, partly present)]
1. 5-(2-Hydroxyethyl)-4-methylthiazole => 4-Methyl-5-(2-phosphooxyethyl)thiazole. Reaction R04448.
2. New starting compound: 4-Amino-5-hydroxymethyl-2-methylpyrimidine => 4-Amino-2-methyl-5-(phosphooxymethyl)pyrimidine. ATP + 4-Amino-5-hydroxymethyl-2-methylpyrimidine <=> ADP + 4-Amino-2-methyl-5-(phosphooxymethyl)pyrimidine (R03471, EC 2.7.1.49). Catalysed by hydroxymethylpyrimidine/phosphomethylpyrimidine kinase: thiD.
3. 4-Amino-2-methyl-5-(phosphooxymethyl)pyrimidine => 4-Amino-5-hydroxymethyl-2-methylpyrimidine diphosphate. Reaction R04509 (thiD), as in step 4 of module M00896.
4. 4-Amino-5-hydroxymethyl-2-methylpyrimidine diphosphate + 4-Methyl-5-(2-phosphooxyethyl)thiazole => Thiamin monophosphate. 4-Amino-5-hydroxymethyl-2-methylpyrimidine diphosphate + 4-Methyl-5-(2-phosphooxyethyl)thiazole <=> Diphosphate + Thiamin monophosphate (R03223, EC 2.5.1.3). Catalysed by thiamine-phosphate pyrophosphorylase: thiE.

[Further reactions]
- Glycine => Iminoglycine. Glycine + Oxygen <=> Iminoglycine + Hydrogen peroxide (R07463, EC 1.4.3.19). Catalysed by glycine oxidase: thiO (AB0761_28755).
- Thiamin monophosphate => Thiamine. Thiamin monophosphate + H2O <=> Thiamine + Orthophosphate (R02135, EC 3.1.3.100). Catalysed by ribosome biogenesis GTPase / thiamine phosphate phosphatase: rsgA (AB0761_14905), rsgA (AB0761_29555).
- Thiamin diphosphate => Thiamin monophosphate. Thiamin diphosphate + H2O <=> Thiamin monophosphate + Orthophosphate (R00615, EC 3.6.1.-). Catalysed by ribosome biogenesis GTPase / thiamine phosphate phosphatase: rsgA.
- D-Glyceraldehyde 3-phosphate + Pyruvate => 1-Deoxy-D-xylulose 5-phosphate. Pyruvate + D-Glyceraldehyde 3-phosphate <=> 1-Deoxy-D-xylulose 5-phosphate + CO2 (R05636, EC 2.2.1.7). Catalysed by 1-deoxy-D-xylulose-5-phosphate synthase: dxs (AB0761_30540).
- [Enzyme]-cysteine + L-Cysteine => [Enzyme]-S-sulfanylcysteine. [Enzyme]-cysteine + L-Cysteine <=> [Enzyme]-S-sulfanylcysteine + L-Alanine (R07460, EC 2.8.1.7). Catalysed by cysteine desulfurase: AB0761_28490.
